Purine biosynthesis in Biomaibacter acetigenes SK-G1

Genome GCF_003691585.1 (Clostridia); 16 of 20 orthologous groups present.

- PurF, Glutamine phosphoribosylpyrophosphate amidotransferase (COG0034; EC 2.4.2.14): D2962_RS11015 (WP_122014995.1, 473 aa)
  5-phospho-beta-D-ribosylamine + L-glutamate + diphosphate = 5-phospho-alpha-D-ribose 1-diphosphate + L-glutamine + H2O
- PurD, Phosphoribosylamine-glycine ligase (COG0151; EC 6.3.4.13): D2962_RS10995 (WP_245984630.1, 420 aa)
  5-phospho-beta-D-ribosylamine + glycine + ATP = N(1)-(5-phospho-beta-D-ribosyl)glycinamide + ADP + phosphate + H(+)
- PurN, Folate-dependent phosphoribosylglycinamide formyltransferase (COG0299; EC 2.1.2.2): D2962_RS11005 (WP_122014993.1, 215 aa)
  N(1)-(5-phospho-beta-D-ribosyl)glycinamide + (6R)-10-formyltetrahydrofolate = N(2)-formyl-N(1)-(5-phospho-beta-D-ribosyl)glycinamide + (6S)-5,6,7,8-tetrahydrofolate + H(+)
- PurL1, Phosphoribosylformylglycinamidine (FGAM) synthase, synthetase domain (COG0046; EC 6.3.5.3): D2962_RS11020 (WP_122014996.1, 737 aa)
  N(2)-formyl-N(1)-(5-phospho-beta-D-ribosyl)glycinamide + L-glutamine + ATP + H2O = 2-formamido-N(1)-(5-O-phospho-beta-D-ribosyl)acetamidine + L-glutamate + ADP + phosphate + H(+)
- PurL2, Phosphoribosylformylglycinamidine (FGAM) synthase, glutamine amidotransferase domain (COG0047; EC 6.3.5.3): D2962_RS11025 (WP_122014997.1, 237 aa)
  N(2)-formyl-N(1)-(5-phospho-beta-D-ribosyl)glycinamide + L-glutamine + ATP + H2O = 2-formamido-N(1)-(5-O-phospho-beta-D-ribosyl)acetamidine + L-glutamate + ADP + phosphate + H(+)
- PurS, Phosphoribosylformylglycinamidine (FGAM) synthase, PurS subunit (COG1828; EC 6.3.5.3): D2962_RS11030 (WP_245984632.1, 82 aa)
  N(2)-formyl-N(1)-(5-phospho-beta-D-ribosyl)glycinamide + L-glutamine + ATP + H2O = 2-formamido-N(1)-(5-O-phospho-beta-D-ribosyl)acetamidine + L-glutamate + ADP + phosphate + H(+)
- PurM, Phosphoribosylaminoimidazole (AIR) synthetase (COG0150; EC 6.3.3.1): D2962_RS11010 (WP_122014994.1, 359 aa)
  2-formamido-N(1)-(5-O-phospho-beta-D-ribosyl)acetamidine + ATP = 5-amino-1-(5-phospho-beta-D-ribosyl)imidazole + ADP + phosphate + H(+)
- PurK, Phosphoribosylaminoimidazole carboxylase (NCAIR synthetase) (COG0026; EC 6.3.4.18): D2962_RS14335 (WP_122015383.1, 379 aa)
  5-amino-1-(5-phospho-beta-D-ribosyl)imidazole + hydrogencarbonate + ATP = 5-carboxyamino-1-(5-phospho-D-ribosyl)imidazole + ADP + phosphate + 2 H(+)
- PurE, Phosphoribosylcarboxyaminoimidazole (NCAIR) mutase (COG0041; EC 5.4.99.18): D2962_RS03210 (WP_245984874.1, 57 aa), D2962_RS14340 (WP_122015384.1, 175 aa)
  5-carboxyamino-1-(5-phospho-D-ribosyl)imidazole + H(+) = 5-amino-1-(5-phospho-D-ribosyl)imidazole-4-carboxylate
- PurC, Phosphoribosylaminoimidazole-succinocarboxamide (SAICAR) synthase (COG0152; EC 6.3.2.6): D2962_RS11035 (WP_120765809.1, 236 aa)
  5-amino-1-(5-phospho-D-ribosyl)imidazole-4-carboxylate + L-aspartate + ATP = (2S)-2-[5-amino-1-(5-phospho-beta-D-ribosyl)imidazole-4-carboxamido]succinate + ADP + phosphate + 2 H(+)
- PurB, Adenylosuccinate lyase (COG0015; EC 4.3.2.2): D2962_RS07975 (WP_122014660.1, 475 aa)
  (1) N(6)-(1,2-dicarboxyethyl)-AMP = fumarate + AMP. (2) (2S)-2-[5-amino-1-(5-phospho-beta-D-ribosyl)imidazole-4-carboxamido]succinate = 5-amino-1-(5-phospho-beta-D-ribosyl)imidazole-4-carboxamide + fumarate
- PurH, Phosphoribosylaminoimidazolecarboxamide formyltransferase (AICAR transformylase) (COG0138; EC 2.1.2.3): D2962_RS11000 (WP_122014992.1, 536 aa)
  (6R)-10-formyltetrahydrofolate + 5-amino-1-(5-phospho-beta-D-ribosyl)imidazole-4-carboxamide = 5-formamido-1-(5-phospho-D-ribosyl)imidazole-4-carboxamide + (6S)-5,6,7,8-tetrahydrofolate
- PurA, Adenylosuccinate synthase (COG0104; EC 6.3.4.4): D2962_RS17025 (WP_120766893.1, 427 aa)
  IMP + L-aspartate + GTP = N(6)-(1,2-dicarboxyethyl)-AMP + GDP + phosphate + 2 H(+)
- GuaB, IMP dehydrogenase/GMP reductase (COG0516; EC 1.1.1.205): D2962_RS16120 (WP_174232510.1, 482 aa)
  IMP + NAD(+) + H2O = XMP + NADH + H(+)
- GuaA1, GMP synthase, glutamine amidotransferase domain (COG0518; EC 6.3.5.2): D2962_RS13740 (WP_122015309.1, 511 aa)
  XMP + L-glutamine + ATP + H2O = GMP + L-glutamate + AMP + diphosphate + 2 H(+)
- GuaA2, GMP synthase, PP-ATPase domain/subunit (COG0519; EC 6.3.5.2): D2962_RS13740 (WP_122015309.1, 511 aa)
  XMP + L-glutamine + ATP + H2O = GMP + L-glutamate + AMP + diphosphate + 2 H(+)
Not found in this genome: PurT (COG0027), PurU (COG0788), PurP (COG1759), PurO (COG3363)
